Adenosylcobalamin biosynthesis in Prosthecobacter fusiformis

Class: Cofactor biosynthesis. Proteins placed by automatic annotation (unreviewed entries).

Sub-pathway: adenosylcobalamin from cob(II)yrinate a,c-diamide
Step 2 of 7: corrinoid adenosyltransferase (EC 2.5.1.17). Genes: EI77_00191 (A0A4R7SNW8)
  2 cob(II)alamin + reduced [electron-transfer flavoprotein] + 2 ATP = 2 adenosylcob(III)alamin + 2 triphosphate + oxidized [electron-transfer flavoprotein] + 3 H(+) [RHEA:28671]
  2 cob(II)yrinate a,c diamide + reduced [electron-transfer flavoprotein] + 2 ATP = 2 adenosylcob(III)yrinate a,c-diamide + 2 triphosphate + oxidized [electron-transfer flavoprotein] + 3 H(+) [RHEA:11528]
